Urate degradation in Linnemannia elongata AG-77

Class: Purine metabolism. Proteins placed by automatic annotation (unreviewed entries).

Sub-pathway: (S)-allantoin from urate
Step 1 of 3: factor independent urate hydroxylase (EC 1.7.3.3). Genes: K457DRAFT_140712 (A0A197JME7), K457DRAFT_139699 (A0A197JR73)
  urate + O2 + H2O = 5-hydroxyisourate + H2O2 [RHEA:21368]
